Phosphate and sulfur in Gordonia hydrophobica NBRC 16057
Subsystem of EMBL GEMs Gordonia hydrophobica NBRC 16057, a genome-scale metabolic model of Gordonia hydrophobica NBRC 16057. It holds 8 reactions and 2 genes.
The model file names no subsystems; reactions are grouped by the subsystem or pathway that their identifiers have in BiGG, VMH, KEGG or MetaCyc, so a group may be only a fragment of its pathway.

1. FMN dependent monooxygenase  ethanesulfonate (FDMO1)
   O2 + Ethanesulfonate + Flavin mononucleotide reduced -> Acetaldehyde + FMN + H+ + H2O + Sulfite  (cytosol)
   Genes: WP_066170315.1

2. Sulfite reductase  NADPH2 (SULR_1), EC 1.8.1.2
   4 H+ + 3 Nicotinamide adenine dinucleotide phosphate - reduced + Sulfite -> 3 H2O + Hydrogen sulfide + 3 Nicotinamide adenine dinucleotide phosphate  (cytosol)
   Genes: WP_066166486.1

3. FmnRD dependent monooxygenase  methanesulfonate (FDMO_1)
   Methanesulfonate + O2 + Flavin mononucleotide reduced -> Formaldehyde + FMN + H+ + H2O + Sulfite  (cytosol)
   Genes: WP_066170315.1

4. FMN dependent monooxygenase  butanesulfonate (FDMO2_1)
   O2 + Butanesulfonate + Flavin mononucleotide reduced -> Butanal + FMN + H+ + H2O + Sulfite  (cytosol)
   Genes: WP_066170315.1

5. FMN dependent monooxygenase  hexanesulfonate (FDMO3_1)
   O2 + Flavin mononucleotide reduced + Hexanesulfonate -> FMN + H+ + H2O + Sulfite + Hexanal  (cytosol)
   Genes: WP_066170315.1

6. FMN dependent monooxygenase  taurine (FDMO4_1)
   O2 + Taurine + Flavin mononucleotide reduced -> FMN + H+ + H2O + Sulfite + Aminoacetaldehyde  (cytosol)
   Genes: WP_066170315.1

7. FMN dependent monooxygenase  sulfoacetate (FDMO5_1)
   O2 + Flavin mononucleotide reduced + Sulfoacetate -> FMN + Glyoxylate + H+ + H2O + Sulfite  (cytosol)
   Genes: WP_066170315.1

8. FMN dependent monooxygenase  isethionate (FDMO6_1)
   O2 + Flavin mononucleotide reduced + Isethionate -> FMN + Glycolaldehyde + H+ + H2O + Sulfite  (cytosol)
   Genes: WP_066170315.1